Siroheme biosynthesis in Arcicella rosea

Class: Porphyrin-containing compound metabolism. Proteins placed by automatic annotation (unreviewed entries).

Sub-pathway: sirohydrochlorin from precorrin-2
Step 1 of 1: precorrin-2 dehydrogenase (EC 1.3.1.76). Genes: HNP25_000206 (A0A841EBV3)
  precorrin-2 + NAD(+) = sirohydrochlorin + NADH + 2 H(+) [RHEA:15613]
